Purine nucleoside salvage in Phyllobacterium brassicacearum

Class: Purine metabolism. Proteins placed by automatic annotation (unreviewed entries).

Other members. Genes: CU102_20770 (A0A2P7BEL5)
